Pathway: Lipid and atherosclerosis - Ursus americanus (American black bear)
KEGG pathway uar05417
Organism: Ursus americanus (American black bear) (Eukaryotes > Animals > Mammals > Carnivora)
Genes are placed on KEGG's reference pathway by orthology. The organism may not use every step.
Class: Human Diseases > Cardiovascular disease

Atherosclerosis is a chronic inflammatory disease marked by a narrowing of the arteries from lipid-rich plaques present within the walls of arterial blood vessels. It represents the root cause of the majority of cardiovascular diseases (CVDs) and their complications, including conditions such as coronary artery disease, myocardial infarction and stroke.  An elevated level of low density lipoprotein (LDL) cholesterol constitutes a major risk factor for genesis of atherosclerosis. LDL can accumulate within the blood vessel wall and undergo modification by oxidation. Oxidized LDL (oxLDL) leads to endothelial dysfunction leading to expression of adhesion molecules and recruitment of monocyte in subendothelial space. The monocytes proliferate, differentiate into macrophages, and take up the lipoproteins, forming cholesterol-engorged "foam cells." With the time, the foam cells die, leaving a 'necrotic core' of crystalline cholesterol and cell debris. Smooth muscle cells proliferate and migrate into the region, laying down a protective cap over the lesion. Lectin-like oxidized low-density lipoprotein receptor-1 (LOX-1), which mediates the recognition and internalization of oxLDL, is involved in all of these events critical in the pathogenesis of atherosclerosis.

## Interactions and regulation (reference wiring, genes placed by orthology)
- [Protein]-N(epsilon)-(carboxymethyl)lysine/[Protein]-N(epsilon)-(carboxyethyl)lysine/[Protein]-pyrraline activates OLR1 and AGER.
- AGER indirectly activates Hydrogen peroxide/Superoxide.
- AGER indirectly activates the complex of RAC1 + NOX1/CYBB + CYBA + NCF1 + NCF2 + NCF4.
- The complex of RAC1 + NOX1/CYBB + CYBA + NCF1 + NCF2 + NCF4 activates Hydrogen peroxide/Superoxide.
- Hydrogen peroxide/Superoxide indirectly activates SRC.
- SRC activates RAC1, CDC42/123803163 [CDC42] and HRAS/KRAS/NRAS.
- SRC indirectly activates JAK2.
- JAK2 activates STAT3 by phosphorylation.
- HRAS/KRAS/NRAS activates MAPK1/MAPK3 and MAPK12 group (MAPK12, MAPK11, MAPK13, MAPK14).
- MAPK12 group indirectly activates NFKB1/RELA.
- NFKB1/RELA represses expression of NOS3 and BCL2.
- NFKB1/RELA activates SELE, SELP, ICAM1, VCAM1, LOC123777113, CXCL8, MMP1 group (MMP1, MMP9, LOC123792352, LOC123792353, LOC123792355), FAS, IL1B, IL6 and TNF.
- MAPK1/MAPK3 indirectly activates NFKB1/RELA.
- CDC42/123803163 [CDC42] activates MAP2K4/MAP2K7 and MAP2K3/MAP2K6.
- MAP2K3/MAP2K6 activates MAPK12 group by phosphorylation.
- MAP2K4/MAP2K7 activates MAPK8/MAPK10/MAPK9 by phosphorylation.
- MAPK8/MAPK10/MAPK9 activates FOS/JUN by phosphorylation.
- FOS/JUN induces expression of LOC123777113, ICAM1 and CXCL8.
- RAC1 activates MAP2K4/MAP2K7 and MAP2K3/MAP2K6.
- OLR1 activates ROCK2.
- OLR1 binds ARHGEF1.
- OLR1 indirectly activates MAPK8/MAPK10/MAPK9, PRKCA and the complex of RAC1 + NOX1/CYBB + CYBA + NCF1 + NCF2 + NCF4.
- ARHGEF1 activates MMP1/LOC123792352 and RHOA.
- MMP1/LOC123792352 activates RHOA.
- RHOA activates ROCK2.
- ROCK2 inhibits NOS3 by phosphorylation.
- PRKCA indirectly activates POU2F1/POU2F3/POU2F2.
- POU2F1/POU2F3/POU2F2 induces expression of OLR1, CD40 and CD40LG.
- POU2F1/POU2F3/POU2F2 represses expression of CYP2J2/123790682 [CYP1A1].
- MAPK8/MAPK10/MAPK9 indirectly inhibits SOD2.
- PIK3CA group (PIK3CA, PIK3CB, PIK3CD, PIK3R1, PIK3R3, PIK3R2) activates Phosphatidylinositol-3,4,5-trisphosphate.
- Phosphatidylinositol-3,4,5-trisphosphate activates AKT1/AKT2/AKT3.
- AKT1/AKT2/AKT3 activates BCL2L1 and BCL2.
- AKT1/AKT2/AKT3 activates NOS3 by phosphorylation.
- AKT1/AKT2/AKT3 inhibits BAX and BAD by phosphorylation.
- HSPD1 group (HSPD1, HSPA8, HSPA6, HSPA2, HSPA4, HSP90AB1, HSP90AA1, HSP90B1, 123790987 [HSPA1_6_8], 123790988 [HSPA1_6_8], 123790989 [HSPA1_6_8]) activates TLR2.
- TLR2 activates the complex of MYD88 + TIRAP.
- NCF1 indirectly activates Hydrogen peroxide/Superoxide.
- LBP/123796980 [LBP] binds CD14.
- CD14 activates TLR4.
- TLR4 activates the complex of MYD88 + TIRAP and TICAM2.
- TICAM2 activates TICAM1.
- TICAM1 activates the complex of TRAF3 + MIB2/MIB1.
- The complex of TRAF3 + MIB2/MIB1 activates TANK.
- TANK activates the complex of TBK1 + IKBKE.
- The complex of TBK1 + IKBKE activates IRF7 and IRF3 by phosphorylation.
- IRF7 induces expression of IFNB1 group (IFNB1, LOC123781241, LOC123781249, LOC123781251, LOC123781252, LOC123781255, LOC123781256, LOC123781260, LOC123781283, LOC123781329).
- IRF3 induces expression of IFNB1 group.
- LY96 binds TLR4.
- MYD88 activates the complex of TRAF6 + IRAK4.
- TRAF6 activates the complex of MAP3K7 + TAB1 + TAB2.
- MAP3K7 activates CHUK/IKBKB/IKBKG, MAP2K3/MAP2K6 and MAP2K4/MAP2K7 by phosphorylation.
- CHUK/IKBKB/IKBKG phosphorylates NFKBIA.
- NFKB1/RELA induces expression of SELE, SELP, ICAM1, VCAM1, LOC123777113, CXCL8, MMP1 group, FAS, IL1B, IL6 and TNF.
- CD36 binds LYN.
- LYN activates PTK2 and VAV3/VAV1/VAV2.
- VAV3/VAV1/VAV2 activates RAC1.
- RAC1 activates the complex of NOX1/CYBB + CYBA + NCF1 + NCF2 + NCF4.
- The complex of PPARG + RXRA/RXRB/RXRG induces expression of CD36 and PPARG.
- TLR2/TLR4/TLR6 activates the complex of MYD88 + TIRAP.
- TLR2/TLR4/TLR6 indirectly activates MAPK1/MAPK3.
- MAPK1/MAPK3 indirectly activates RAP1A/RAP1B.
- RAP1A/RAP1B activates RAC1.
- OLR1 indirectly activates the complex of NOX1/CYBB + CYBA + NCF1 + NCF2 + NCF4.
- CYBA activates Hydrogen peroxide/Superoxide.
- Hydrogen peroxide/Superoxide indirectly activates NFKB1/RELA.
- NFKB1/RELA induces expression of CCL5, LOC123776927/LOC123776969/LOC123777065, 123787104 [CXCL1_2_3]/123789130 [CXCL1_2_3]/123789142 [CXCL1_2_3], IL12A/IL12B, NLRP3, IL18 and OLR1.
- MYD88 activates the complex of TRAF6 + IRAK4.
- Calcium cation activates CAMK2D group (CAMK2D, CAMK2A, CAMK2B, CAMK2G).
- CAMK2D group indirectly activates Hydrogen peroxide.
- TRAF6 activates the complex of MAP3K7 + TAB1 + TAB2.
- The complex of MAP3K7 + TAB1 + TAB2 activates CHUK/IKBKB/IKBKG by phosphorylation.
- NFKBIA dissociates from NFKB1/RELA.
- HSPA5 inhibits ATF6, EIF2AK3 and ERN1.
- ERN1 activates TRAF2.
- TRAF2 activates MAP3K7, MAP3K5 and XBP1.
- MAP3K5 activates MAPK8/MAPK10/MAPK9 by phosphorylation.
- MAP3K7 indirectly activates NFKB1/RELA.
- EIF2AK3 activates EIF2S1.
- EIF2S1 activates ATF4.
- ATF4 induces expression of DDIT3.
- DDIT3 induces expression of ERO1A.
- ERO1A indirectly activates ITPR1.
- NLRP3 binds LOC123784680.
- VLDLR activates PIK3CA group.
- Phosphatidylinositol-3,4,5-trisphosphate activates PDPK1 and PLCB1 group (PLCB1, PLCB4, PLCB2, PLCB3, PLCG1).
- PLCB1 group activates D-myo-Inositol 1,4,5-trisphosphate.
- PDPK1 activates AKT1/AKT2/AKT3.
- AKT1/AKT2/AKT3 inhibits GSK3B by phosphorylation.
- GSK3B inhibits NFATC1/NFATC2/NFATC3 by phosphorylation.
- Calcium cation binds CALM2 group (CALM2, CALML4, CALML3, CALML6, CALM1, CALM3, 123802291 [CALM]).
- CALM2 group activates PPP3CA group (PPP3CA, PPP3CB, PPP3CC, PPP3R1, PPP3R2).
- PPP3CA group activates NFATC1/NFATC2/NFATC3 by dephosphorylation.
- TNF activates TNFRSF1A.
- TNFRSF1A indirectly activates CASP8.
- CASP8 activates BID, CASP6, CASP3 and CASP7.
- FASLG activates FAS.
- FAS indirectly activates CASP8.
- OLR1 indirectly inhibits BCL2.
- OLR1 indirectly induces expression of BAX.
- BCL2 inhibits BAX.
- CYCS/123782054 [CYC]/123798082 [CYC] activates CASP9.
- CYCS/123782054 [CYC]/123798082 [CYC] binds APAF1.
- CASP9 activates CASP6, CASP3 and CASP7.

## Genes
- APOB (123802617): LOW QUALITY PROTEIN: apolipoprotein B-100 [K14462]
- APOA4 (123792468): apolipoprotein A-IV [K08760]
- APOA1 (123792594): apolipoprotein A-I [K08757]
- LDLR (123777712): low-density lipoprotein receptor isoform X1 [K12473]
- OLR1 (123781624): oxidized low-density lipoprotein receptor 1 isoform X1 [K08763]
- ARHGEF1 (123778847): rho guanine nucleotide exchange factor 1 isoform X1 [K12330]
- LOC123792352 (123792352): interstitial collagenase-like [K01388; EC 3.4.24.7]
- MMP1 (123792354): interstitial collagenase [K01388; EC 3.4.24.7]
- RHOA (123780073): transforming protein RhoA [K04513]
- ROCK2 (123778572): rho-associated protein kinase 2 isoform X1 [K17388; EC 2.7.11.39]
- NOS3 (123788781): nitric oxide synthase, endothelial isoform X1 [K13242; EC 1.14.13.39]
- PIK3CA (123786407): phosphatidylinositol 4,5-bisphosphate 3-kinase catalytic subunit alpha isoform [K00922; EC 2.7.1.153]
- PIK3CB (123788422): phosphatidylinositol 4,5-bisphosphate 3-kinase catalytic subunit beta isoform isoform X1 [K00922; EC 2.7.1.153]
- PIK3CD (123779078): phosphatidylinositol 4,5-bisphosphate 3-kinase catalytic subunit delta isoform isoform X1 [K00922; EC 2.7.1.153]
- PIK3R1 (123800228): phosphatidylinositol 3-kinase regulatory subunit alpha isoform X1 [K02649]
- PIK3R3 (123793748): phosphatidylinositol 3-kinase regulatory subunit gamma isoform X1 [K02649]
- PIK3R2 (123779926): phosphatidylinositol 3-kinase regulatory subunit beta [K02649]
- AKT1 (123793473): RAC-alpha serine/threonine-protein kinase isoform X1 [K04456; EC 2.7.11.1]
- AKT2 (123784096): RAC-beta serine/threonine-protein kinase isoform X1 [K04456; EC 2.7.11.1]
- AKT3 (123791373): RAC-gamma serine/threonine-protein kinase isoform X1 [K04456; EC 2.7.11.1]
- BAX (123776228): apoptosis regulator BAX isoform X1 [K02159]
- BAD (123778440): bcl2-associated agonist of cell death [K02158]
- BCL2L1 (123798690): bcl-2-like protein 1 [K04570]
- BCL2 (123787450): apoptosis regulator Bcl-2 isoform X1 [K02161]
- MAPK8 (123800287): mitogen-activated protein kinase 8 isoform X1 [K04440; EC 2.7.11.24]
- MAPK10 (123788054): mitogen-activated protein kinase 10 isoform X1 [K04440; EC 2.7.11.24]
- MAPK9 (123790496): mitogen-activated protein kinase 9 isoform X1 [K04440; EC 2.7.11.24]
- SOD2 (123797500): superoxide dismutase [Mn], mitochondrial [K04564; EC 1.15.1.1]
- PRKCA (123803224): protein kinase C alpha type isoform X1 [K02677; EC 2.7.11.13]
- POU2F1 (123792111): POU domain, class 2, transcription factor 1 [K09364]
- POU2F3 (123792380): POU domain, class 2, transcription factor 3 [K09364]
- POU2F2 (123779345): POU domain, class 2, transcription factor 2 isoform X1 [K09364]
- CD40 (123797062): tumor necrosis factor receptor superfamily member 5 isoform X1 [K03160]
- CD40LG (123787604): LOW QUALITY PROTEIN: CD40 ligand [K03161]
- 123790682: cytochrome P450 1A1 [K07408; EC 1.14.14.1]
- CYP2J2 (123795371): cytochrome P450 2J2 [K07418; EC 1.14.14.1, 1.14.14.73, 1.14.14.74, 1.14.14.75]
- AGER (123790961): advanced glycosylation end product-specific receptor isoform X1 [K19722]
- NOX1 (123796195): NADPH oxidase 1 [K08008]
- CYBB (123787655): LOW QUALITY PROTEIN: cytochrome b-245 heavy chain [K21421; EC 1.-.-.-]
- NCF1 (123784723): neutrophil cytosol factor 1 [K08011]
- CYBA (123776589): LOW QUALITY PROTEIN: cytochrome b-245 light chain [K08009]
- NCF2 (123801424): neutrophil cytosol factor 2 [K08010]
- NCF4 (123780782): neutrophil cytosol factor 4 [K08012]
- RAC1 (123802589): ras-related C3 botulinum toxin substrate 1 [K04392]
- SRC (123796968): proto-oncogene tyrosine-protein kinase Src [K05704; EC 2.7.10.2]
- JAK2 (123776417): tyrosine-protein kinase JAK2 isoform X1 [K04447; EC 2.7.10.2]
- STAT3 (123781851): signal transducer and activator of transcription 3 isoform X1 [K04692]
- 123803163: cell division control protein 42 homolog [K04393]
- CDC42 (123782153): cell division control protein 42 homolog isoform X1 [K04393]
- MAP2K4 (123792071): dual specificity mitogen-activated protein kinase kinase 4 isoform X1 [K04430; EC 2.7.12.2]
- MAP2K7 (123777544): dual specificity mitogen-activated protein kinase kinase 7 isoform X1 [K04431; EC 2.7.12.2]
- FOS (123798968): proto-oncogene c-Fos [K04379]
- JUN (123795376): transcription factor AP-1 [K04448]
- LOC123777113 (123777113): C-C motif chemokine 2 [K14624]
- ICAM1 (123777616): intercellular adhesion molecule 1 [K06490]
- CXCL8 (123789115): interleukin-8 [K10030]
- MAP2K3 (123779716): dual specificity mitogen-activated protein kinase kinase 3 [K04432; EC 2.7.12.2]
- MAP2K6 (123803240): dual specificity mitogen-activated protein kinase kinase 6 isoform X1 [K04433; EC 2.7.12.2]
- MAPK12 (123803776): mitogen-activated protein kinase 12 [K04441; EC 2.7.11.24]
- MAPK11 (123803793): mitogen-activated protein kinase 11 [K04441; EC 2.7.11.24]
- MAPK13 (123776209): mitogen-activated protein kinase 13 [K04441; EC 2.7.11.24]
- MAPK14 (123776212): mitogen-activated protein kinase 14 isoform X1 [K04441; EC 2.7.11.24]
- HRAS (123775506): GTPase HRas isoform X1 [K02833]
- KRAS (123801699): GTPase KRas isoform X1 [K07827]
- NRAS (123795037): GTPase NRas [K07828]
- MAPK1 (123795639): mitogen-activated protein kinase 1 [K04371; EC 2.7.11.24]
- MAPK3 (123784602): mitogen-activated protein kinase 3 [K04371; EC 2.7.11.24]
- RELA (123778302): transcription factor p65 [K04735]
- NFKB1 (123788912): nuclear factor NF-kappa-B p105 subunit isoform X1 [K02580]
- SELE (123792517): E-selectin [K06494]
- SELP (123792492): P-selectin isoform X1 [K06496]
- VCAM1 (123795153): vascular cell adhesion protein 1 [K06527]
- LOC123792353 (123792353): stromelysin-1-like [K01394; EC 3.4.24.17]
- LOC123792355 (123792355): stromelysin-1 [K01394; EC 3.4.24.17]
- MMP9 (123797065): matrix metalloproteinase-9 [K01403; EC 3.4.24.35]
- FAS (123795545): tumor necrosis factor receptor superfamily member 6 [K04390]
- IL1B (123799741): interleukin-1 beta [K04519]
- IL6 (123788681): interleukin-6 [K05405]
- TNF (123791076): tumor necrosis factor [K03156]
- HSPD1 (123798166): 60 kDa heat shock protein, mitochondrial [K04077; EC 5.6.1.7]
- HSPA8 (123792681): heat shock cognate 71 kDa protein [K03283]
- HSPA6 (123783522): LOW QUALITY PROTEIN: heat shock 70 kDa protein 6 [K03283]
- 123790987: heat shock 70 kDa protein 1 [K03283]
- 123790988: heat shock 70 kDa protein 1 [K03283]
- 123790989: heat shock 70 kDa protein 1-like [K03283]
- HSPA2 (123800587): heat shock-related 70 kDa protein 2 [K26598]
- HSPA4 (123790354): heat shock 70 kDa protein 4 [K09489]
- HSP90AB1 (123795038): heat shock protein HSP 90-beta [K04079]
- HSP90AA1 (123778170): heat shock protein HSP 90-alpha [K04079]
- HSP90B1 (123780490): endoplasmin [K09487]
- TLR2 (123793207): toll-like receptor 2 [K10159]
- LBP (123796979): lipopolysaccharide-binding protein [K05399]
- 123796980: lipopolysaccharide-binding protein-like [K05399]
- CD14 (123790266): monocyte differentiation antigen CD14 isoform X1 [K04391]
- LY96 (123800464): lymphocyte antigen 96 [K05400]
- TLR4 (123788027): toll-like receptor 4 [K10160]
- TIRAP (123792727): toll-interleukin 1 receptor (TIR) domain-containing adaptor protein [K05403]
- MYD88 (123792836): myeloid differentiation primary response protein MyD88 [K04729]
- IRAK4 (123794834): interleukin-1 receptor-associated kinase 4 isoform X1 [K04733; EC 2.7.11.1]
- TRAF6 (123799411): TNF receptor-associated factor 6 [K03175; EC 2.3.2.27]
- TAB1 (123780921): TGF-beta-activated kinase 1 and MAP3K7-binding protein 1 isoform X1 [K04403]
- TAB2 (123797428): TGF-beta-activated kinase 1 and MAP3K7-binding protein 2 [K04404]
- MAP3K7 (123798551): mitogen-activated protein kinase kinase kinase 7 isoform X1 [K04427; EC 2.7.11.25]
- CHUK (123795860): LOW QUALITY PROTEIN: inhibitor of nuclear factor kappa-B kinase subunit alpha [K04467; EC 2.7.11.10]
- IKBKB (123780295): inhibitor of nuclear factor kappa-B kinase subunit beta isoform X1 [K07209; EC 2.7.11.10]
- IKBKG (123791737): NF-kappa-B essential modulator-like [K07210]
- NFKBIA (123793902): NF-kappa-B inhibitor alpha [K04734]
- TICAM2 (123790445): TRIF-related adaptor molecule [K05409]
- TICAM1 (123796797): TIR domain-containing adapter molecule 1 [K05842]
- TRAF3 (123779266): TNF receptor-associated factor 3 [K03174]
- MIB2 (123796112): LOW QUALITY PROTEIN: E3 ubiquitin-protein ligase MIB2 [K10645; EC 2.3.2.27]
- MIB1 (123782093): E3 ubiquitin-protein ligase MIB1 [K10645; EC 2.3.2.27]
- TANK (123781383): TRAF family member-associated NF-kappa-B activator isoform X1 [K12650]
- IKBKE (123785662): inhibitor of nuclear factor kappa-B kinase subunit epsilon isoform X1 [K07211; EC 2.7.11.10]
- TBK1 (123787173): serine/threonine-protein kinase TBK1 isoform X1 [K05410; EC 2.7.11.10]
- IRF7 (123775465): interferon regulatory factor 7 [K09447]
- IRF3 (123776252): interferon regulatory factor 3 isoform X1 [K05411]
- LOC123781241 (123781241): interferon alpha [K05414]
- LOC123781249 (123781249): interferon alpha [K05414]
- LOC123781251 (123781251): interferon alpha [K05414]
- LOC123781252 (123781252): interferon alpha [K05414]
- LOC123781255 (123781255): interferon alpha [K05414]
- LOC123781256 (123781256): interferon alpha [K05414]
- LOC123781260 (123781260): interferon alpha [K05414]
- LOC123781283 (123781283): interferon alpha [K05414]
- LOC123781329 (123781329): interferon alpha [K05414]
- IFNB1 (123781031): interferon beta [K05415]
- CD36 (123789351): platelet glycoprotein 4 [K06259]
- PPARG (123801980): peroxisome proliferator-activated receptor gamma isoform X1 [K08530]
- RXRA (123775752): retinoic acid receptor RXR-alpha isoform X1 [K08524]
- RXRB (123790933): retinoic acid receptor RXR-beta isoform X1 [K08525]
- RXRG (123800144): retinoic acid receptor RXR-gamma isoform X1 [K08526]
- LYN (123786722): tyrosine-protein kinase Lyn isoform X1 [K05854; EC 2.7.10.2]
- PTK2 (123779697): focal adhesion kinase 1 isoform X1 [K05725; EC 2.7.10.2]
- VAV3 (123795136): guanine nucleotide exchange factor VAV3 [K05730]
- VAV1 (123779019): proto-oncogene vav [K05730]
- VAV2 (123775750): guanine nucleotide exchange factor VAV2 isoform X1 [K05730]
- TLR6 (123804286): toll-like receptor 6 [K10169]
- RAP1A (123795072): ras-related protein Rap-1A [K04353]
- RAP1B (123787151): ras-related protein Rap-1b [K07836]
- CCL5 (123776933): C-C motif chemokine 5 [K12499]
- LOC123776927 (123776927): C-C motif chemokine 3 [K05408]
- LOC123776969 (123776969): C-C motif chemokine 3 [K05408]
- LOC123777065 (123777065): C-C motif chemokine 3 [K05408]
- 123787104: C-X-C motif chemokine 1/2/3 [K05505]
- 123789130: C-X-C motif chemokine 1/2/3 [K05505]
- 123789142: C-X-C motif chemokine 1/2/3 [K05505]
- IL12A (123801580): interleukin-12 subunit alpha [K05406]
- IL12B (123788629): interleukin-12 subunit beta [K05425]
- NLRP3 (123796485): NACHT, LRR and PYD domains-containing protein 3 isoform X1 [K12800]
- IL18 (123792571): interleukin-18 isoform X1 [K05482]
- HSPA5 (123787974): endoplasmic reticulum chaperone BiP [K09490; EC 5.6.1.10]
- ATF6 (123783524): cyclic AMP-dependent transcription factor ATF-6 alpha [K09054]
- DDIT3 (123787214): DNA damage-inducible transcript 3 protein [K04452]
- ERO1A (123800622): ERO1-like protein alpha isoform X1 [K10950; EC 1.8.4.-]
- ITPR1 (123799165): inositol 1,4,5-trisphosphate receptor type 1 isoform X1 [K04958]
- CAMK2D (123793341): calcium/calmodulin-dependent protein kinase type II subunit delta isoform X1 [K04515; EC 2.7.11.17]
- CAMK2A (123803651): calcium/calmodulin-dependent protein kinase type II subunit alpha isoform X1 [K04515; EC 2.7.11.17]
- CAMK2B (123789460): calcium/calmodulin-dependent protein kinase type II subunit beta isoform X1 [K04515; EC 2.7.11.17]
- CAMK2G (123782837): calcium/calmodulin-dependent protein kinase type II subunit gamma isoform X1 [K04515; EC 2.7.11.17]
- EIF2AK3 (123799721): eukaryotic translation initiation factor 2-alpha kinase 3 [K08860; EC 2.7.11.1]
- EIF2S1 (123800625): eukaryotic translation initiation factor 2 subunit 1 [K03237]
- ATF4 (123780649): cyclic AMP-dependent transcription factor ATF-4 [K04374]
- ERN1 (123802936): serine/threonine-protein kinase/endoribonuclease IRE1 [K08852; EC 2.7.11.1, 3.1.26.-]
- TRAF2 (123796334): TNF receptor-associated factor 2 isoform X1 [K03173; EC 2.3.2.27]
- MAP3K5 (123803353): mitogen-activated protein kinase kinase kinase 5 isoform X1 [K04426; EC 2.7.11.25]
- XBP1 (123788139): LOW QUALITY PROTEIN: X-box-binding protein 1 [K09027]
- ABCA1 (123781247): phospholipid-transporting ATPase ABCA1 isoform X1 [K05641]
- ABCG1 (123777472): ATP-binding cassette sub-family G member 1 isoform X1 [K05679]
- NFE2L2 (123798077): nuclear factor erythroid 2-related factor 2 isoform X1 [K05638]
- LOC123784680 (123784680): apoptosis-associated speck-like protein containing a CARD isoform X1 [K12799]
- VLDLR (123776444): very low-density lipoprotein receptor isoform X1 [K20053]
- PDPK1 (123783746): 3-phosphoinositide-dependent protein kinase 1 [K06276; EC 2.7.11.1]
- GSK3B (123784023): glycogen synthase kinase-3 beta isoform X1 [K03083; EC 2.7.11.26]
- NFATC1 (123787495): nuclear factor of activated T-cells, cytoplasmic 1 isoform X1 [K04446]
- NFATC2 (123799385): nuclear factor of activated T-cells, cytoplasmic 2 isoform X1 [K17332]
- NFATC3 (123803502): nuclear factor of activated T-cells, cytoplasmic 3 isoform X1 [K17333]
- PLCB1 (123799710): 1-phosphatidylinositol 4,5-bisphosphate phosphodiesterase beta-1 isoform X1 [K05858; EC 3.1.4.11]
- PLCB4 (123799736): 1-phosphatidylinositol 4,5-bisphosphate phosphodiesterase beta-4 [K05858; EC 3.1.4.11]
- PLCB2 (123804253): 1-phosphatidylinositol 4,5-bisphosphate phosphodiesterase beta-2 isoform X1 [K05858; EC 3.1.4.11]
- PLCB3 (123778465): 1-phosphatidylinositol 4,5-bisphosphate phosphodiesterase beta-3 [K05858; EC 3.1.4.11]
- PLCG1 (123796994): 1-phosphatidylinositol 4,5-bisphosphate phosphodiesterase gamma-1 isoform X1 [K01116; EC 3.1.4.11]
- CALM2 (123785908): calmodulin-2 [K02183]
- CALML4 (123800842): calmodulin-like protein 4 isoform X1 [K02183]
- 123802291: calmodulin-like [K02183]
- CALML3 (123802321): calmodulin-like protein 3 [K02183]
- CALML6 (123796079): calmodulin-like protein 6 [K02183]
- CALM1 (123798898): calmodulin-1 [K02183]
- CALM3 (123778741): calmodulin-3 [K02183]
- PPP3CA (123788880): serine/threonine-protein phosphatase 2B catalytic subunit alpha isoform isoform X1 [K04348; EC 3.1.3.16]
- PPP3CB (123782828): serine/threonine-protein phosphatase 2B catalytic subunit beta isoform isoform X1 [K04348; EC 3.1.3.16]
- PPP3CC (123777460): serine/threonine-protein phosphatase 2B catalytic subunit gamma isoform isoform X1 [K04348; EC 3.1.3.16]
- PPP3R1 (123786008): calcineurin subunit B type 1 isoform X1 [K06268]
- PPP3R2 (123781022): calcineurin subunit B type 2 [K06268]
- TNFSF10 (123786394): tumor necrosis factor ligand superfamily member 10 [K04721]
- TNFRSF1A (123781572): tumor necrosis factor receptor superfamily member 1A [K03158]
- FASLG (123803052): tumor necrosis factor ligand superfamily member 6 [K04389]
- CASP8 (123798200): caspase-8 isoform X1 [K04398; EC 3.4.22.61]
- BID (123778036): BH3-interacting domain death agonist isoform X1 [K04726]
- 123782054: cytochrome c [K08738]
- CYCS (123789159): cytochrome c [K08738]
- 123798082: cytochrome c [K08738]
- APAF1 (123780504): apoptotic protease-activating factor 1 [K02084]
- CASP9 (123777792): caspase-9 isoform X1 [K04399; EC 3.4.22.62]
- CASP6 (123793366): caspase-6 isoform X1 [K04396; EC 3.4.22.59]
- CASP3 (123784520): caspase-3 [K02187; EC 3.4.22.56]
- CASP7 (123795973): caspase-7 [K04397; EC 3.4.22.60]
- TP53 (123792132): cellular tumor antigen p53 [K04451]

## Compounds on the reference map, across all species
Hydrogen peroxide; Calcium cation; Cholesterol; Lipopolysaccharide; Triacylglycerol; Superoxide; Phospholipid; D-myo-Inositol 1,4,5-trisphosphate; Cholesterol ester; Phosphatidylinositol-3,4,5-trisphosphate; [Protein]-N(epsilon)-(carboxymethyl)lysine; [Protein]-N(epsilon)-(carboxyethyl)lysine; [Protein]-pyrraline; [Protein]-pentosidine

## Related pathways
- Calcium signaling pathway; p53 signaling pathway; Protein processing in endoplasmic reticulum; PI3K-Akt signaling pathway; Apoptosis; Toll-like receptor signaling pathway; NOD-like receptor signaling pathway; TNF signaling pathway; Leukocyte transendothelial migration; Fat digestion and absorption; Cholesterol metabolism; Fluid shear stress and atherosclerosis
